Pathway: Polyketide sugar unit biosynthesis - Hymenobacter tibetensis
KEGG pathway htb00523
Organism: Hymenobacter tibetensis (Prokaryotes > Bacteria > Bacteroidota > Hymenobacter)
Derived from the reference map by orthology, which does not show that the pathway is active here.
Class: Metabolism > Metabolism of terpenoids and polyketides

## dTDP-L-Rha biosynthesis, Glc-1P => dTDP-L-Rha (module M00793, complete in this genome)
1. D-Glucose 1-phosphate => dTDP-glucose. dTTP + D-Glucose 1-phosphate <=> Diphosphate + dTDP-glucose (R02328, EC 2.7.7.24). Catalysed by glucose-1-phosphate thymidylyltransferase: MTX78_20295, rfbA (MTX78_21665), MTX78_01780.
2. dTDP-glucose => dTDP-4-oxo-6-deoxy-D-glucose. dTDP-glucose <=> dTDP-4-oxo-6-deoxy-D-glucose + H2O (R06513, EC 4.2.1.46). Catalysed by dTDP-glucose 4,6-dehydratase: MTX78_04860, rfbB (MTX78_21675).
3. dTDP-4-oxo-6-deoxy-D-glucose <=> dTDP-4-dehydro-beta-L-rhamnose (R06514, EC 5.1.3.13). Catalysed by dTDP-4-dehydrorhamnose 3,5-epimerase: rfbC (MTX78_05335), rfbC (MTX78_20770).
4. dTDP-4-dehydro-beta-L-rhamnose => dTDP-L-rhamnose. dTDP-L-rhamnose + NADP+ <=> dTDP-4-dehydro-beta-L-rhamnose + NADPH + H+ (R02777, EC 1.1.1.133). Catalysed by dTDP-4-dehydrorhamnose reductase: MTX78_18510, MTX78_19185, MTX78_19190, rfbD (MTX78_04085).

## Further reactions
dTDP-3-amino-3,4,6-trideoxy-D-glucose => dTDP-D-desosamine. dTDP-3-amino-3,4,6-trideoxy-D-glucose + 2 S-Adenosyl-L-methionine <=> dTDP-D-desosamine + 2 S-Adenosyl-L-homocysteine (R06427, EC 2.1.1.234). Catalysed by dTDP-3-amino-3,4,6-trideoxy-alpha-D-glucopyranose N,N-dimethyltransferase: MTX78_24625.

## Compounds on the reference map, across all species
D-Glucose 1-phosphate; dTDP-4-dehydro-beta-L-rhamnose; dTDP-glucose; dTDP-6-deoxy-beta-L-talose; dTDP-L-rhamnose; dTDP-4-amino-4,6-dideoxy-D-glucose; dTDP-D-glucuronate; dTDP-3,4-dioxo-2,6-dideoxy-D-glucose; dTDP-D-fucose; dTDP-4-dimethylamino-4,6-dideoxy-5-C-methyl-D-allose; dTDP-4-oxo-5-C-methyl-L-rhamnose; dTDP-4-amino-4,6-dideoxy-5-C-methyl-D-allose; dTDP-4-oxo-6-deoxy-D-glucose; dTDP-3-oxo-6-deoxy-D-glucose; dTDP-3-oxo-4,6-dideoxy-D-glucose; dTDP-3-amino-3,4,6-trideoxy-D-glucose; dTDP-D-desosamine; dTDP-6-deoxy-D-allose; dTDP-3-methyl-4-oxo-2,6-dideoxy-L-allose; dTDP-L-mycarose; Maltol; dTDP-L-megosamine; dTDP-L-olivose; dTDP-L-oleandrose; dTDP-4-oxo-2,6-dideoxy-D-glucose; dTDP-3-amino-3,6-dideoxy-D-glucose; dTDP-4-oxo-6-deoxy-D-allose; dTDP-4-oxo-2,6-dideoxy-L-mannose; dTDP-4-oxo-2,6-dideoxy-D-allose; dTDP-D-mycaminose; dTDP-3-amino-2,3,6-trideoxy-4-keto-D-glucose; dTDP-5-dimethyl-L-lyxose; dTDP-3-oxo-2,6-dideoxy-D-glucose; dTDP-2,6-dideoxy-D-kanosamine; dTDP-D-angolosamine; dTDP-4-oxo-2,3,6-trideoxy-D-glucose; dTDP-4-amino-2,3,4,6-tetradeoxy-D-glucose; dTDP-D-forosamine; dTDP-3-methyl-4-oxo-2,6-dideoxy-D-glucose; dTDP-3-amino-3,6-dideoxy-alpha-D-galactopyranose; dTDP-3-dimethylamino-3,6-dideoxy-alpha-D-galactopyranose; dTDP-3-dehydro-6-deoxy-alpha-D-galactopyranose; dTDP-3-acetamido-3,6-dideoxy-alpha-D-galactopyranose; dTDP-alpha-D-fucofuranose; dTDP-3-O-methyl-4-oxo-2,6-dideoxy-L-mannose; dTDP-3-N,N-dimethylamino-2,3,6-trideoxy-4-keto-D-glucose; dTDP-3-N,N-dimethylamino-4-oxo-2,3,6-trideoxy-L-allose; dTDP-4-hydroxyamino-4,6-dideoxy-alpha-D-glucose; dTDP-4-deoxy-4-thio-alpha-D-digitoxose; dTDP-3-O-methyl-beta-L-rhamnose; dTDP-4-oxo-alpha-D-xylose; dTDP-4-oxo-2-deoxy-alpha-D-pentos-2-ene; dTDP-4-oxo-2-deoxy-beta-L-xylose; dTDP-4-amino-2,4-dideoxy-beta-L-xylose; dTDP-4-methylamino-2,4-dideoxy-beta-L-xylose; dTDP-4-ethylamino-3-O-methyl-2,4-dideoxy-L-threo-pentopyranose; dTDP-3-methyl-4-oxo-alpha-D-ribopyranose; dTDP-madurosamine

## Modules complete in this genome
dTDP-L-Rha biosynthesis, Glc-1P => dTDP-L-Rha (M00793)

## Related pathways
Novobiocin biosynthesis; Amino sugar and nucleotide sugar metabolism; Streptomycin biosynthesis
